# Lysine biosynthesis - Nitratireductor rhodophyticola
KEGG pathway nrh00300
Organism: Nitratireductor rhodophyticola (Prokaryotes > Bacteria > Alphaproteobacteria > Nitratireductor)
The steps and any description are KEGG's general ones. This genome's genes are matched to them by orthology.
Class: Metabolism > Amino acid metabolism

[Lysine biosynthesis, succinyl-DAP pathway, aspartate => lysine (module M00016, complete in this genome)]
Step 1: L-Aspartate => 4-Phospho-L-aspartate. ATP + L-Aspartate <=> ADP + 4-Phospho-L-aspartate (R00480, EC 2.7.2.4). Catalysed by aspartate kinase: T8J41_07895, T8J41_09300.
Step 2: 4-Phospho-L-aspartate => L-Aspartate 4-semialdehyde. L-Aspartate 4-semialdehyde + Orthophosphate + NADP+ <=> 4-Phospho-L-aspartate + NADPH + H+ (R02291, EC 1.2.1.11). Catalysed by aspartate-semialdehyde dehydrogenase: T8J41_06240.
Step 3: L-Aspartate 4-semialdehyde => (2S,4S)-4-Hydroxy-2,3,4,5-tetrahydrodipicolinate. L-Aspartate 4-semialdehyde + Pyruvate <=> (2S,4S)-4-Hydroxy-2,3,4,5-tetrahydrodipicolinate + H2O (R10147, EC 4.3.3.7). Catalysed by 4-hydroxy-tetrahydrodipicolinate synthase: T8J41_12280, dapA (T8J41_18410).
Step 4: (2S,4S)-4-Hydroxy-2,3,4,5-tetrahydrodipicolinate => 2,3,4,5-Tetrahydrodipicolinate. 2,3,4,5-Tetrahydrodipicolinate + NAD+ + H2O <=> (2S,4S)-4-Hydroxy-2,3,4,5-tetrahydrodipicolinate + NADH + H+ (R04198, EC 1.17.1.8). Catalysed by 4-hydroxy-tetrahydrodipicolinate reductase: dapB (T8J41_05895). Alternatively: 2,3,4,5-Tetrahydrodipicolinate + NADP+ + H2O <=> (2S,4S)-4-Hydroxy-2,3,4,5-tetrahydrodipicolinate + NADPH + H+ (R04199, EC 1.17.1.8). Catalysed by 4-hydroxy-tetrahydrodipicolinate reductase: dapB.
Step 5: 2,3,4,5-Tetrahydrodipicolinate => N-Succinyl-2-L-amino-6-oxoheptanedioate. Succinyl-CoA + 2,3,4,5-Tetrahydrodipicolinate + H2O <=> CoA + N-Succinyl-2-L-amino-6-oxoheptanedioate (R04365, EC 2.3.1.117). Catalysed by 2,3,4,5-tetrahydropyridine-2,6-dicarboxylate N-succinyltransferase: dapD (T8J41_01315).
Step 6: N-Succinyl-2-L-amino-6-oxoheptanedioate <=> N-Succinyl-LL-2,6-diaminoheptanedioate. N-Succinyl-LL-2,6-diaminoheptanedioate + 2-Oxoglutarate <=> N-Succinyl-2-L-amino-6-oxoheptanedioate + L-Glutamate (R04475, EC 2.6.1.17). Catalysed by acetylornithine/N-succinyldiaminopimelate aminotransferase: T8J41_03200.
Step 7: N-Succinyl-LL-2,6-diaminoheptanedioate => LL-2,6-Diaminoheptanedioate. N-Succinyl-LL-2,6-diaminoheptanedioate + H2O <=> Succinate + LL-2,6-Diaminoheptanedioate (R02734, EC 3.5.1.18). Catalysed by succinyl-diaminopimelate desuccinylase: dapE (T8J41_01305), T8J41_16805.
Step 8: LL-2,6-Diaminoheptanedioate <=> meso-2,6-Diaminoheptanedioate (R02735, EC 5.1.1.7). Catalysed by diaminopimelate epimerase: dapF (T8J41_08380).
Step 9: meso-2,6-Diaminoheptanedioate => L-Lysine. meso-2,6-Diaminoheptanedioate <=> L-Lysine + CO2 (R00451, EC 4.1.1.20). Catalysed by diaminopimelate decarboxylase: lysA (T8J41_09035).

[Further reactions]
  meso-2,6-Diaminoheptanedioate => UDP-N-acetylmuramoyl-L-alanyl-gamma-D-glutamyl-meso-2,6-diaminopimelate. ATP + UDP-N-acetylmuramoyl-L-alanyl-D-glutamate + meso-2,6-Diaminoheptanedioate <=> ADP + Orthophosphate + UDP-N-acetylmuramoyl-L-alanyl-gamma-D-glutamyl-meso-2,6-diaminopimelate (R02788, EC 6.3.2.13). Catalysed by UDP-N-acetylmuramoyl-L-alanyl-D-glutamate--2,6-diaminopimelate ligase: T8J41_12740.
  UDP-N-acetylmuramoyl-L-alanyl-gamma-D-glutamyl-meso-2,6-diaminopimelate => UDP-N-acetylmuramoyl-L-alanyl-D-glutamyl-6-carboxy-L-lysyl-D-alanyl-D-alanine. ATP + UDP-N-acetylmuramoyl-L-alanyl-gamma-D-glutamyl-meso-2,6-diaminopimelate + D-Alanyl-D-alanine <=> ADP + Orthophosphate + UDP-N-acetylmuramoyl-L-alanyl-D-glutamyl-6-carboxy-L-lysyl-D-alanyl-D-alanine (R04617, EC 6.3.2.10). Catalysed by UDP-N-acetylmuramoyl-tripeptide--D-alanyl-D-alanine ligase: T8J41_12745.
  L-Homoserine <=> L-Aspartate 4-semialdehyde. L-Homoserine + NAD+ <=> L-Aspartate 4-semialdehyde + NADH + H+ (R01773, EC 1.1.1.3). Catalysed by homoserine dehydrogenase: T8J41_14330.
  L-Homoserine <=> L-Aspartate 4-semialdehyde. L-Homoserine + NADP+ <=> L-Aspartate 4-semialdehyde + NADPH + H+ (R01775, EC 1.1.1.3). Catalysed by homoserine dehydrogenase: T8J41_14330.

[Modules complete in this genome]
  Lysine biosynthesis, succinyl-DAP pathway, aspartate => lysine (M00016)
